One subsystem of phaeogem Laminaria digitata MALE, a genome-scale metabolic model of Laminaria digitata: 4 reactions and 14 genes.

- D-glucopyranose 6-phosphate → 1D-myo-inositol 3-monophosphate in the cytosol. 1D-myo-inositol-3-phosphate lyase (isomerizing), encoded by (L_digitata_M_contig5055_1_1) or (L_digitata_M_contig2517_5_1) or (L_digitata_M_contig111887_1_1) or (L_digitata_M_contig108765_1_1 and L_digitata_M_contig84571_1_1) or (L_digitata_M_contig134048_1_1).
- D-myo-inositol (3,4,6)-trisphosphate + ATP → D-myo-inositol (1,3,4,6)-tetrakisphosphate + ADP + H+ in the cytosol. RXN-10984, encoded by (L_digitata_M_contig96715_2_1) or (L_digitata_M_contig2704_5_1) or (L_digitata_M_contig4632_1_4) or (L_digitata_M_contig5432_1_1 and L_digitata_M_contig1670_2_1).
- D-myo-inositol (1,3,4,6)-tetrakisphosphate + ATP → H+ + D-myo-inositol 1,3,4,5,6-pentakisphosphate + ADP in the cytosol. ATP:1D-myo-inositol-1,3,4,6-tetrakisphosphate 5-phosphotransferase, encoded by L_digitata_M_contig96715_2_1.
- ATP + D-myo-inositol 1,3,4,5,6-pentakisphosphate → ADP + phytate + H+ in the cytosol. ATP:1D-myo-inositol 1,3,4,5,6-pentakisphosphate 2-phosphotransferase, encoded by (L_digitata_M_contig40297_1_1 and L_digitata_M_contig78375_1_1) or (L_digitata_M_contig1333_2_1) or (L_digitata_M_contig78375_1_1) or (L_digitata_M_contig40297_1_1).

Genes: L_digitata_M_contig96715_2_1, L_digitata_M_contig5055_1_1, L_digitata_M_contig2517_5_1, L_digitata_M_contig111887_1_1, L_digitata_M_contig108765_1_1, L_digitata_M_contig84571_1_1, L_digitata_M_contig134048_1_1, L_digitata_M_contig2704_5_1, L_digitata_M_contig4632_1_4, L_digitata_M_contig5432_1_1, L_digitata_M_contig1670_2_1, L_digitata_M_contig40297_1_1, L_digitata_M_contig78375_1_1, L_digitata_M_contig1333_2_1

Subsystem: 1D-myo-inositol hexakisphosphate biosynthesis IV (Dictyostelium)